Predicted complex C12orf75-CCNY-EFR3A-ERICH5 and others
Organism: Homo sapiens
Complex Portal accession: CPX-23469

Components:
1. HRAS (GTPase HRas, UniProt P01112)
2. SMR3B (Submaxillary gland androgen-regulated protein 3B, UniProt P02814)
3. EFR3A (Protein EFR3 homolog A, UniProt Q14156)
4. RAET1L (UL16-binding protein 6, UniProt Q5VY80)
5. ERICH5 (Glutamate-rich protein 5, UniProt Q6P6B1)
6. ZDHHC23 (Palmitoyltransferase ZDHHC23, UniProt Q8IYP9)
7. CCNY (Cyclin-Y, UniProt Q8ND76)
8. C12orf75 (Overexpressed in colon carcinoma 1 protein, UniProt Q8TAD7)
9. UBTD2 (Ubiquitin domain-containing protein 2, UniProt Q8WUN7)

hu.MAP: huMAP3_09940.1
Evidence: machine learning method evidence used in automatic assertion (ECO:0008004)